MapMan bin: Coenzyme metabolism > pyridoxalphosphate biosynthesis > pyridoxal 5'-phosphate synthase complex
Species: Oryza sativa ssp. indica
Database: MapMan bin assignment (PLAZA 5.0)
Identifier: 7.7.1
Parent bin: Coenzyme metabolism > pyridoxalphosphate biosynthesis
Child terms with annotated genes: Coenzyme metabolism > pyridoxalphosphate biosynthesis > pyridoxal 5'-phosphate synthase complex > synthase component (3); Coenzyme metabolism > pyridoxalphosphate biosynthesis > pyridoxal 5'-phosphate synthase complex > glutaminase component (1)

Coenzyme metabolism > pyridoxalphosphate biosynthesis > pyridoxal 5'-phosphate synthase complex > synthase component (3):
OsR498G0713353000.01, OsR498G1018251600.01, OsR498G1120778700.01

Coenzyme metabolism > pyridoxalphosphate biosynthesis > pyridoxal 5'-phosphate synthase complex > glutaminase component (1):
OsR498G0202897800.01
